EMBL GEMs Hydrogenovibrio marinus DSM 11271: Transport, Outer Membrane Porin
Organism: Hydrogenovibrio marinus DSM 11271
58 reactions and 4 genes.
The model file names no subsystems; reactions are grouped by the subsystem or pathway that their identifiers have in BiGG, VMH, KEGG or MetaCyc, so a group may be only a fragment of its pathway.

1. D Glycerate 2 phosphate transport via diffusion extracellular to periplasm
   D-Glycerate 2-phosphate [extracellular space] ⇌ D-Glycerate 2-phosphate [periplasm]
   Genes: WP_035628882.1

2. 3 Phospho D glycerate transport via diffusion extracellular to periplasm
   3-Phospho-D-glycerate [extracellular space] ⇌ 3-Phospho-D-glycerate [periplasm]
   Genes: WP_035628882.1

3. Cisaconitat transport via diffusion extracellular to periplasm
   Cis-Aconitate [extracellular space] ⇌ Cis-Aconitate [periplasm]
   Genes: WP_035628882.1

4. Acetate transport via diffusion (extracellular to periplasm)
   Acetate [extracellular space] ⇌ Acetate [periplasm]
   Genes: WP_051623036.1 or WP_081822672.1

5. L-asparagine transport via diffusion (extracellular to periplasm)
   L-Asparagine [extracellular space] ⇌ L-Asparagine [periplasm]

6. Butyrate transport via diffusion (extracellular to periplasm)
   Butyrate (n-C4:0) [extracellular space] ⇌ Butyrate (n-C4:0) [periplasm]
   Genes: WP_051623036.1 or WP_081822672.1

7. Calcium (Ca+2) transport via diffusion (extracellular to periplasm), EC 3.6.3.8
   Calcium [extracellular space] ⇌ Calcium [periplasm]
   Genes: WP_051623036.1 or WP_081822672.1

8. Cadmium (Cd+2) transport via diffusion (extracellular to periplasm)
   Cadmium [extracellular space] ⇌ Cadmium [periplasm]
   Genes: WP_051623036.1 or WP_081822672.1

9. Cellobiose transport transport via diffusion extracellular to periplasm
   Cellobiose [extracellular space] ⇌ Cellobiose [periplasm]
   Genes: WP_035628882.1

10. Cellobiose transport via permease
   Cellobiose [periplasm] → Cellobiose [cytosol]

11. Chloride (Cl-1) transport via diffusion (extracellular to periplasm)
   Chloride [extracellular space] ⇌ Chloride [periplasm]
   Genes: WP_051623036.1 or WP_081822672.1

12. CO2 transport via diffusion (extracellular to periplasm)
   CO2 [extracellular space] ⇌ CO2 [periplasm]
   Genes: WP_051623036.1 or WP_081822672.1

13. Cobalt (Co+2) transport via diffusion (extracellular to periplasm)
   Co2+ [extracellular space] ⇌ Co2+ [periplasm]
   Genes: WP_051623036.1 or WP_081822672.1

14. Copper (Cu+2) transport via diffusion (extracellular to periplasm)
   Cu2+ [extracellular space] ⇌ Cu2+ [periplasm]
   Genes: WP_051623036.1 or WP_081822672.1

15. D-Alanine transport via diffusion (extracellular to periplasm)
   D-Alanine [extracellular space] ⇌ D-Alanine [periplasm]

16. D-arabinose transport via diffusion (extracellular to periplasm)
   D Arabinose [extracellular space] ⇌ D Arabinose [periplasm]
   Genes: WP_035628882.1

17. Deoxyribose transport via diffusion extracellular to periplasm
   Deoxyribose [extracellular space] ⇌ Deoxyribose [periplasm]
   Genes: WP_035628882.1

18. Ethanol transport via diffusion (extracellular to periplasm)
   Ethanol [extracellular space] ⇌ Ethanol [periplasm]
   Genes: WP_051623036.1 or WP_081822672.1

19. Iron (II) transport via diffusion (extracellular to periplasm)
   Fe2+ [extracellular space] ⇌ Fe2+ [periplasm]
   Genes: WP_051623036.1 or WP_081822672.1

20. Iron (III) transport via diffusion (extracellular to periplasm)
   Fe3+ [extracellular space] ⇌ Fe3+ [periplasm]
   Genes: WP_051623036.1 or WP_081822672.1

21. Formamide transport via diffusion extracellular to periplasm
   Formamide [extracellular space] ⇌ Formamide [periplasm]
   Genes: WP_035628882.1

22. Formate transport via diffusion (extracellular to periplasm)
   Formate [extracellular space] ⇌ Formate [periplasm]
   Genes: WP_051623036.1 or WP_081822672.1

23. Glycero-3-phosphoethanolamine transport via diffusion (extracellular to periplasm)
   Sn-Glycero-3-phosphoethanolamine [extracellular space] ⇌ Sn-Glycero-3-phosphoethanolamine [periplasm]

24. D-glucuronat transport via diffusion (extracellular to periplasm)
   D-Glucuronate [extracellular space] ⇌ D-Glucuronate [periplasm]
   Genes: WP_051623036.1 or WP_081822672.1

25. Glycerol transport via diffusion (extracellular to periplasm)
   Glycerol [extracellular space] ⇌ Glycerol [periplasm]
   Genes: WP_051623036.1 or WP_081822672.1

26. H2O transport via diffusion (extracellular to periplasm)
   H2O [extracellular space] ⇌ H2O [periplasm]
   Genes: WP_029909815.1 or WP_051623036.1 or WP_081822672.1 (can also be spontaneous)

27. H2s transport via diffusion (extracellular to periplasm)
   Hydrogen sulfide [extracellular space] ⇌ Hydrogen sulfide [periplasm]

28. Hydrogen transport via diffusion (extracellular to periplasm)
   H2 [extracellular space] ⇌ H2 [periplasm]
   Genes: WP_051623036.1 or WP_081822672.1

29. Proton transport via diffusion (extracellular to periplasm)
   H+ [extracellular space] ⇌ H+ [periplasm]
   Genes: WP_051623036.1 or WP_081822672.1

30. Hypoxanthine transport via diffusion (extracellular to periplasm)
   Hypoxanthine [extracellular space] ⇌ Hypoxanthine [periplasm]
   Genes: WP_051623036.1 or WP_081822672.1

31. Citrate transport via diffusion extracellular to periplasm
   Isocitrate [extracellular space] ⇌ Isocitrate [periplasm]
   Genes: WP_035628882.1

32. L-isoleucine transport via diffusion (extracellular to periplasm)
   L-Isoleucine [extracellular space] ⇌ L-Isoleucine [periplasm]
   Genes: WP_051623036.1 or WP_081822672.1

33. Indole transport via diffusion (extracellular to periplasm)
   Indole [extracellular space] ⇌ Indole [periplasm]

34. Potassium transport via diffusion (extracellular to periplasm)
   Potassium [extracellular space] ⇌ Potassium [periplasm]
   Genes: WP_051623036.1 or WP_081822672.1

35. L-leucine transport via diffusion (extracellular to periplasm)
   L-Leucine [extracellular space] ⇌ L-Leucine [periplasm]
   Genes: WP_051623036.1 or WP_081822672.1

36. Melibiose transport via diffusion (extracellular to periplasm)
   Melibiose [extracellular space] ⇌ Melibiose [periplasm]

37. Methanol transport via diffusion (extracellular to periplasm)
   Methanol [extracellular space] ⇌ Methanol [periplasm]
   Genes: WP_051623036.1 or WP_081822672.1

38. Magnesium (Mg+2) transport via diffusion (extracellular to periplasm)
   Magnesium [extracellular space] ⇌ Magnesium [periplasm]
   Genes: WP_051623036.1 or WP_081822672.1

39. Manganese (Mn+2) transport via diffusion (extracellular to periplasm)
   Mn2+ [extracellular space] ⇌ Mn2+ [periplasm]
   Genes: WP_051623036.1 or WP_081822672.1

40. Molybdate transport via diffusion (extracellular to periplasm)
   Molybdate [extracellular space] ⇌ Molybdate [periplasm]
   Genes: WP_051623036.1 or WP_081822672.1

41. Sodium transport via diffusion (extracellular to periplasm)
   Sodium [extracellular space] ⇌ Sodium [periplasm]
   Genes: WP_051623036.1 or WP_081822672.1

42. Ammonia transport via diffusion (extracellular to periplasm)
   Ammonium [extracellular space] ⇌ Ammonium [periplasm]
   Genes: WP_051623036.1 or WP_081822672.1 (can also be spontaneous)

43. Nickel transport via diffusion (extracellular to periplasm)
   Nickel [extracellular space] ⇌ Nickel [periplasm]
   Genes: WP_051623036.1 or WP_081822672.1

44. Nitrite transport via diffusion (extracellular to periplasm)
   Nitrite [extracellular space] ⇌ Nitrite [periplasm]
   Genes: WP_051623036.1 or WP_081822672.1

45. Nitrate transport via diffusion (extracellular to periplasm)
   Nitrate [extracellular space] ⇌ Nitrate [periplasm]
   Genes: WP_051623036.1 or WP_081822672.1

46. Oxaloacetate transport via diffusion extracellular to periplasm, EC 5.3.2.2
   Oxaloacetate [extracellular space] ⇌ Oxaloacetate [periplasm]
   Genes: WP_035628882.1

47. Phosphate transport via diffusion (extracellular to periplasm)
   Phosphate [extracellular space] ⇌ Phosphate [periplasm]
   Genes: WP_051623036.1 or WP_081822672.1

48. L-Prolinylglycine transport via diffusion (extracellular to periplasm)
   L-Prolinylglycine [extracellular space] ⇌ L-Prolinylglycine [periplasm]

49. L-proline transport via diffusion (extracellular to periplasm)
   L-Proline [extracellular space] ⇌ L-Proline [periplasm]

50. Pyruvate transport via diffusion (extracellular to periplasm)
   Pyruvate [extracellular space] ⇌ Pyruvate [periplasm]
   Genes: WP_051623036.1 or WP_081822672.1

51. Raffinose transport transport via diffusion extracellular to periplasm
   Raffinose [extracellular space] ⇌ Raffinose [periplasm]
   Genes: WP_035628882.1

52. Salmochelin SX via diffusion extracellular to periplasm
   Salmochelin-SX [extracellular space] ⇌ Salmochelin-SX [periplasm]
   Genes: WP_035628882.1

53. Sulfite transport via diffusion (extracellular to periplasm)
   Sulfite [extracellular space] ⇌ Sulfite [periplasm]
   Genes: WP_051623036.1 or WP_081822672.1

54. Sulfate transport via diffusion (extracellular to periplasm)
   Sulfate [extracellular space] ⇌ Sulfate [periplasm]
   Genes: WP_051623036.1 or WP_081822672.1

55. Tetrathionate transport via diffusion extracellular to periplasm
   Tetrathionate [extracellular space] ⇌ Tetrathionate [periplasm]
   Genes: WP_035628882.1

56. Thiosulfate transport via diffusion (extracellular to periplasm)
   Thiosulfate [extracellular space] ⇌ Thiosulfate [periplasm]
   Genes: WP_051623036.1 or WP_081822672.1

57. L-valine transport via diffusion (extracellular to periplasm)
   L-Valine [extracellular space] ⇌ L-Valine [periplasm]
   Genes: WP_051623036.1 or WP_081822672.1

58. Zinc (Zn+2) transport via diffusion (extracellular to periplasm)
   Zinc [extracellular space] ⇌ Zinc [periplasm]
   Genes: WP_051623036.1 or WP_081822672.1

Genes: WP_035628882.1, WP_051623036.1, WP_081822672.1, WP_029909815.1